Organism: Thermosulfurimonas marina. Proteins placed by automatic annotation (unreviewed entries).

Sub-pathway: 3-deoxy-D-manno-octulosonate from D-ribulose 5-phosphate
Step 2 of 3: 3-deoxy-8-phosphooctulonate synthase (EC 2.5.1.55). Genes: kdsA (FVE67_09090, A0A6H1WUQ6)
  D-arabinose 5-phosphate + phosphoenolpyruvate + H2O = 3-deoxy-alpha-D-manno-2-octulosonate-8-phosphate + phosphate [RHEA:14053]

Pathway: 3-deoxy-D-manno-octulosonate biosynthesis (carbohydrate biosynthesis) in Thermosulfurimonas marina.
